Organism: Cucumis sativus L.
Source: MapMan bin assignment (PLAZA 5.0)

Aldolase (4):
CsaV3_1G045310, CsaV3_2G003740, CsaV3_UNG000020, CsaV3_UNG002020

Dehydratase (4):
CsaV3_6G040200, CsaV3_6G040210, CsaV3_6G040230, CsaV3_6G040240

MapMan bin: Amino acid metabolism > degradation > threonine
Identifier: 4.2.5
Parent bin: Amino acid metabolism > degradation
Child terms with annotated genes: Amino acid metabolism > degradation > threonine > threonine aldolase (4); Amino acid metabolism > degradation > threonine > threonine dehydratase (4)
